One subsystem of 1777.3 (emmamglass/ProbioticsAndWomensHealth), a genome-scale metabolic model of Mycobacterium gastri: 11 reactions and 117 genes.
The model file names no subsystems; reactions are grouped by the subsystem or pathway that their identifiers have in BiGG, VMH, KEGG or MetaCyc, so a group may be only a fragment of its pathway.
The model names genes by KEGG entries, such as mkn:MKAN_11775. These are probably homologs, not this organism's own genes.

- 2 Acetyl-CoA <=> CoA + Acetoacetyl-CoA in the cytosol. Acetyl-Coa C-Acyltransferase, Putative / 3-Ketoacyl-Coa Thiolase, Putative (EC 2.3.1.9), encoded by mkn:MKAN_11775 or bhz:ACR54_02418 or mkn:MKAN_00595 or mkn:MKAN_09630 or mkn:MKAN_09280 or dgi:Desgi_1151 or mkn:MKAN_06265 or mmae:MMARE11_43600 or nno:NONO_c37230 or ntp:CRH09_19100 or reh:H16_A2148 or aab:A4R43_07105 or barc:AOA65_0022 or mkn:MKAN_11900 or abf:AMK58_22500 or mkn:MKAN_12005 or mkn:MKAN_06115 or sjp:SJA_C1-02090 or mkn:MKAN_08155 or mmi:MMAR_4547 or mkn:MKAN_16785.
- NAD + (S)-3-Hydroxybutyryl-CoA <=> NADH + H+ + Acetoacetyl-CoA in the cytosol. Long-Chain-3-Hydroxyacyl-Coa Dehydrogenase (EC 1.1.1.211, 1.1.1.35), encoded by mkn:MKAN_09625 or cbw:RR42_s3042.
- FAD + Butyryl-CoA <=> Crotonyl-CoA + FADH2 in the cytosol. Butanoyl-CoA:oxygen 2-oxidoreductase (EC 1.3.3.6, 1.3.8.1, 1.3.99.-), encoded by rpc:RPC_2197 or mkn:MKAN_22250 or mkn:MKAN_04280 or mkn:MKAN_15015 or mkn:MKAN_13895 or rpa:RPA1710 or boz:DBV39_08730 or bmb:BruAb1_1314 or mkn:MKAN_04600 or mchi:AN480_01155 or mtc:MT1719 or amah:DLM_0913 or psee:FRP1_20730 or fnu:FN1424 or mkn:MKAN_16700 or rca:Rcas_1889 or aua:M673_22560 or fre:Franean1_4497 or mkn:MKAN_29050 or dit:C3V38_08715 or mkn:MKAN_16105 or mkn:MKAN_15265 or mdu:MDUV_19660 or eke:EK0264_09235 or rpt:Rpal_1908 or ptb:DER53_04220 or mkn:MKAN_15900 or psey:GU243_03785 or cdo:CDOO_09020 or mmi:MMAR_3982 or cuh:BJN34_31060 or mkn:MKAN_08880 or cuh:BJN34_30970 or myo:OEM_07800 or rha:RHA1_ro10306 or rpa:RPA4798 or mkn:MKAN_22350 or mhas:MHAS_03063 or mtuc:J113_21320 or rpa:RPA1709 or reh:H16_B0752 or gor:KTR9_2786.
- H2O + Crotonyl-CoA <=> (S)-3-Hydroxybutyryl-CoA in the cytosol. Probable Enoyl-Coa Hydratase/Isomerase (EC 4.2.1.-, 4.2.1.17, 4.2.1.55), encoded by mkn:MKAN_13990 or mkn:MKAN_10100 or mkn:MKAN_25500 or mxe:MYXE_17250 or mkn:MKAN_23265 or mkn:MKAN_09700 or mabl:MMASJCM_0779 or mkn:MKAN_10305 or dex:HWD60_13890 or mli:MULP_01082 or mkn:MKAN_16625 or mkn:MKAN_29055 or mkn:MKAN_11740 or mkn:MKAN_00875 or mkn:MKAN_13465 or mkn:MKAN_24845 or mkn:MKAN_08175 or mkn:MKAN_19500 or sok:D0B54_16600 or mkn:MKAN_18175 or mkn:MKAN_27170 or mkn:MKAN_16660 or mkn:MKAN_09340 or mkn:MKAN_09625 or mkn:MKAN_11935 or mkn:MKAN_08170 or mkn:MKAN_11570 or mye:AB431_01850 or mkn:MKAN_08900 or mkn:MKAN_19490 or mkn:MKAN_07455.
- (S)-3-Hydroxybutyryl-CoA <=> (R)-3-Hydroxybutanoyl-CoA in the cytosol. (S)-3-Hydroxybutanoyl-CoA 3-epimerase (EC 5.1.2.3), encoded by mkn:MKAN_09625.
- FAD + H+ + Glutaryl-CoA <=> CO2 + Crotonyl-CoA + FADH2 in the cytosol. Glutaryl-CoA:(acceptor) 2,3-oxidoreductase (decarboxylating) (EC 1.3.99.7), encoded by mkn:MKAN_17765.
- (2E)-Dodecenoyl-CoA + FADH2 => Lauroyl-CoA + FAD in the cytosol. Lauroyl-CoA:(acceptor) 2,3-oxidoreductase (EC 1.3.3.6, 1.3.99.-, 1.3.99.13), encoded by rpc:RPC_2197 or mkn:MKAN_22250 or mkn:MKAN_04280 or mkn:MKAN_15015 or mkn:MKAN_13895 or rpa:RPA1710 or boz:DBV39_08730 or mkn:MKAN_04600 or mchi:AN480_01155 or mtc:MT1719 or amah:DLM_0913 or psee:FRP1_20730 or mkn:MKAN_16700 or rca:Rcas_1889 or fre:Franean1_4497 or mkn:MKAN_29050 or dit:C3V38_08715 or mkn:MKAN_16105 or mkn:MKAN_15265 or mdu:MDUV_19660 or eke:EK0264_09235 or rpt:Rpal_1908 or mkn:MKAN_15900 or psey:GU243_03785 or cdo:CDOO_09020 or mmi:MMAR_3982 or cuh:BJN34_31060 or mkn:MKAN_08880 or cuh:BJN34_30970 or myo:OEM_07800 or rha:RHA1_ro10306 or rpa:RPA4798 or mkn:MKAN_22350 or mhas:MHAS_03063 or mtuc:J113_21320 or rpa:RPA1709 or gor:KTR9_2786.
- (2E)-Octenoyl-CoA + FADH2 => Octanoyl-CoA + FAD in the cytosol. Octanoyl-CoA:oxygen 2-oxidoreductase (EC 1.3.3.6, 1.3.99.-, 1.3.99.13), encoded by rpc:RPC_2197 or mkn:MKAN_22250 or mkn:MKAN_04280 or mkn:MKAN_15015 or mkn:MKAN_13895 or rpa:RPA1710 or boz:DBV39_08730 or mkn:MKAN_04600 or mchi:AN480_01155 or mtc:MT1719 or amah:DLM_0913 or psee:FRP1_20730 or mkn:MKAN_16700 or rca:Rcas_1889 or fre:Franean1_4497 or mkn:MKAN_29050 or dit:C3V38_08715 or mkn:MKAN_16105 or mkn:MKAN_15265 or mdu:MDUV_19660 or eke:EK0264_09235 or rpt:Rpal_1908 or mkn:MKAN_15900 or psey:GU243_03785 or cdo:CDOO_09020 or mmi:MMAR_3982 or cuh:BJN34_31060 or mkn:MKAN_08880 or cuh:BJN34_30970 or myo:OEM_07800 or rha:RHA1_ro10306 or rpa:RPA4798 or mkn:MKAN_22350 or mhas:MHAS_03063 or mtuc:J113_21320 or rpa:RPA1709 or gor:KTR9_2786.
- (2E)-Decenoyl-CoA + FADH2 => Decanoyl-CoA + FAD in the cytosol. Decanoyl-CoA:(acceptor) 2,3-oxidoreductase (EC 1.3.3.6, 1.3.99.-, 1.3.99.13), encoded by rpc:RPC_2197 or mkn:MKAN_22250 or mkn:MKAN_04280 or mkn:MKAN_15015 or mkn:MKAN_13895 or rpa:RPA1710 or boz:DBV39_08730 or mkn:MKAN_04600 or mchi:AN480_01155 or mtc:MT1719 or amah:DLM_0913 or psee:FRP1_20730 or mkn:MKAN_16700 or rca:Rcas_1889 or fre:Franean1_4497 or mkn:MKAN_29050 or dit:C3V38_08715 or mkn:MKAN_16105 or mkn:MKAN_15265 or mdu:MDUV_19660 or eke:EK0264_09235 or rpt:Rpal_1908 or mkn:MKAN_15900 or psey:GU243_03785 or cdo:CDOO_09020 or mmi:MMAR_3982 or cuh:BJN34_31060 or mkn:MKAN_08880 or cuh:BJN34_30970 or myo:OEM_07800 or rha:RHA1_ro10306 or rpa:RPA4798 or mkn:MKAN_22350 or mhas:MHAS_03063 or mtuc:J113_21320 or rpa:RPA1709 or gor:KTR9_2786.
- 1-Alcohol + NAD <=> NADH + H+ + RCHO in the cytosol. primary_alcohol:NAD+ oxidoreductase (EC 1.1.1.1, 1.1.1.71), encoded by mir:OCQ_50400 or mkn:MKAN_11295 or bts:Btus_1061 or esi:Exig_1536 or rpb:RPB_1148 or mkn:MKAN_00545 or mkn:MKAN_03160 or mkn:MKAN_07995 or mkn:MKAN_22935 or mfj:MFLOJ_58300 or lbj:LBJ_2359 or mmi:MMAR_2782 or mdx:BTO20_12475.
- RCHO + H2O + NAD <=> Fatty acid + NADH + 2 H+ in the cytosol. Aldehyde:NAD+ oxidoreductase (EC 1.2.1.3, 1.2.1.5), encoded by mkn:MKAN_16665 or mkn:MKAN_20970 or mkn:MKAN_05790 or mkn:MKAN_11260 or mkn:MKAN_16070 or mkn:MKAN_07650 or mkn:MKAN_07165 or mkn:MKAN_09825.

Subsystem: Fatty Acid Degradation